Clusters of the STRING functional association network
Organism: Diploscapter pachys

Nuclear-transcribed mRNA catabolic process, nonsense-mediated decay, and Positive regulation of oogenesis: WR25_08810 (Smg4_UPF3 domain-containing protein); WR25_23922 (RNA-binding protein 8A); WR25_01835 (Uncharacterized protein); WR25_21252 (Btz domain-containing protein); WR25_00136 (Uncharacterized protein); WR25_10433 (PWI domain-containing protein); WR25_04624 (Uncharacterized protein); WR25_24050 (Uncharacterized protein); WR25_25021 (PI3K/PI4K domain-containing protein); WR25_12955 (Uncharacterized protein); WR25_02947 (C2H2-type domain-containing protein); WR25_11225 (Uncharacterized protein); WR25_15637 (Uncharacterized protein); WR25_13654 (PWI domain-containing protein); WR25_16184 (Mago-bind domain-containing protein); WR25_17662 (Uncharacterized protein); WR25_06793 (EST1_DNA_bind domain-containing protein); WR25_16757 (C2H2-type domain-containing protein); WR25_03153 (Uncharacterized protein); WR25_19778 (Uncharacterized protein); WR25_02586 (RNA-binding protein 8A); WR25_02123 (Mago-bind domain-containing protein); WR25_08706 (Uncharacterized protein); WR25_15116 (EST1_DNA_bind domain-containing protein); WR25_15429 (RRM domain-containing protein); WR25_03685 (Uncharacterized protein); WR25_07570 (Btz domain-containing protein); WR25_14941 (Nuclear cap-binding protein subunit 2); WR25_02750 (Uncharacterized protein); WR25_23145 (N-acetyltransferase domain-containing protein); WR25_06715 (Smg4_UPF3 domain-containing protein); WR25_17377 (AAA_11 domain-containing protein)
Embryonic genitalia morphogenesis, and Exon-exon junction complex: WR25_08810 (Smg4_UPF3 domain-containing protein); WR25_23922 (RNA-binding protein 8A); WR25_01835 (Uncharacterized protein); WR25_21252 (Btz domain-containing protein); WR25_00136 (Uncharacterized protein); WR25_10433 (PWI domain-containing protein); WR25_04624 (Uncharacterized protein); WR25_24050 (Uncharacterized protein); WR25_25021 (PI3K/PI4K domain-containing protein); WR25_12955 (Uncharacterized protein); WR25_11225 (Uncharacterized protein); WR25_15637 (Uncharacterized protein); WR25_13654 (PWI domain-containing protein); WR25_17662 (Uncharacterized protein); WR25_06793 (EST1_DNA_bind domain-containing protein); WR25_16757 (C2H2-type domain-containing protein); WR25_03153 (Uncharacterized protein); WR25_19778 (Uncharacterized protein); WR25_02586 (RNA-binding protein 8A); WR25_15116 (EST1_DNA_bind domain-containing protein); WR25_15429 (RRM domain-containing protein); WR25_03685 (Uncharacterized protein); WR25_07570 (Btz domain-containing protein); WR25_14941 (Nuclear cap-binding protein subunit 2); WR25_06715 (Smg4_UPF3 domain-containing protein); WR25_17377 (AAA_11 domain-containing protein)
Nuclear-transcribed mRNA catabolic process, nonsense-mediated decay, and Positive regulation of oogenesis: WR25_08810 (Smg4_UPF3 domain-containing protein); WR25_23922 (RNA-binding protein 8A); WR25_01835 (Uncharacterized protein); WR25_21252 (Btz domain-containing protein); WR25_00136 (Uncharacterized protein); WR25_10433 (PWI domain-containing protein); WR25_04624 (Uncharacterized protein); WR25_24050 (Uncharacterized protein); WR25_25021 (PI3K/PI4K domain-containing protein); WR25_12955 (Uncharacterized protein); WR25_11225 (Uncharacterized protein); WR25_13654 (PWI domain-containing protein); WR25_17662 (Uncharacterized protein); WR25_06793 (EST1_DNA_bind domain-containing protein); WR25_03153 (Uncharacterized protein); WR25_19778 (Uncharacterized protein); WR25_02586 (RNA-binding protein 8A); WR25_03685 (Uncharacterized protein); WR25_07570 (Btz domain-containing protein); WR25_14941 (Nuclear cap-binding protein subunit 2); WR25_06715 (Smg4_UPF3 domain-containing protein)
Exon-exon junction complex, and UPF3 domain: WR25_08810 (Smg4_UPF3 domain-containing protein); WR25_23922 (RNA-binding protein 8A); WR25_01835 (Uncharacterized protein); WR25_21252 (Btz domain-containing protein); WR25_10433 (PWI domain-containing protein); WR25_24050 (Uncharacterized protein); WR25_12955 (Uncharacterized protein); WR25_11225 (Uncharacterized protein); WR25_13654 (PWI domain-containing protein); WR25_17662 (Uncharacterized protein); WR25_19778 (Uncharacterized protein); WR25_02586 (RNA-binding protein 8A); WR25_07570 (Btz domain-containing protein); WR25_06715 (Smg4_UPF3 domain-containing protein)
Exon-exon junction complex, and UPF3 domain: WR25_01835 (Uncharacterized protein); WR25_13654 (PWI domain-containing protein); WR25_19778 (Uncharacterized protein); WR25_02586 (RNA-binding protein 8A); WR25_07570 (Btz domain-containing protein); WR25_06715 (Smg4_UPF3 domain-containing protein)
Exon-exon junction complex, and UPF3 domain: WR25_08810 (Smg4_UPF3 domain-containing protein); WR25_23922 (RNA-binding protein 8A); WR25_21252 (Btz domain-containing protein); WR25_10433 (PWI domain-containing protein); WR25_12955 (Uncharacterized protein); WR25_17662 (Uncharacterized protein)
Est1/Ebs1-like, and Nuclear cap binding complex: WR25_04624 (Uncharacterized protein); WR25_25021 (PI3K/PI4K domain-containing protein); WR25_06793 (EST1_DNA_bind domain-containing protein); WR25_03153 (Uncharacterized protein); WR25_14941 (Nuclear cap-binding protein subunit 2)
Mixed, incl. CD80-like, immunoglobulin C2-set, and Neural cell adhesion: WR25_01511 (Uncharacterized protein); WR25_27107 (Ig-like domain-containing protein); WR25_23966 (Tyrosine-protein kinase); WR25_04308 (Uncharacterized protein); WR25_04304 (Ig-like domain-containing protein); WR25_12715 (Uncharacterized protein); WR25_14886 (Uncharacterized protein)
ASAP complex, and Sin3 associated polypeptide p18: WR25_04823 (Uncharacterized protein); WR25_01830 (SAP domain-containing protein); WR25_07720 (RRM domain-containing protein); WR25_27328 (RRM domain-containing protein); WR25_17657 (SAP domain-containing protein); WR25_18086 (Uncharacterized protein); WR25_14167 (Uncharacterized protein)
Mixed, incl. mRNA decay by 5 to 3 exoribonuclease, and FFD box: WR25_21538 (mRNA_decap_C domain-containing protein); WR25_16323 (Uncharacterized protein); WR25_13958 (Uncharacterized protein); WR25_18514 (Sm domain-containing protein); WR25_15821 (Uncharacterized protein); WR25_26965 (Uncharacterized protein); WR25_23421 (Uncharacterized protein); WR25_00849 (YjeF N-terminal domain-containing protein); WR25_01661 (Uncharacterized protein); LSM1 (U6 snRNA-associated Sm-like protein LSm1); WR25_20970 (Uncharacterized protein); WR25_05183 (mRNA_decap_C domain-containing protein); WR25_01159 (Uncharacterized protein); WR25_01158 (Uncharacterized protein); WR25_11916 (Q_MOTIF domain-containing protein); WR25_20769 (Nudix hydrolase domain-containing protein); WR25_20777 (Uncharacterized protein); WR25_10168 (Uncharacterized protein); WR25_14143 (Helicase ATP-binding domain-containing protein); LSM5 (U6 snRNA-associated Sm-like protein LSm5); WR25_16367 (Uncharacterized protein); WR25_07628 (Uncharacterized protein); WR25_06884 (Uncharacterized protein); WR25_22387 (Nudix hydrolase domain-containing protein); WR25_17318 (Uncharacterized protein); WR25_25109 (Uncharacterized protein); WR25_19578 (Nudix hydrolase domain-containing protein); WR25_13590 (Nudix hydrolase domain-containing protein); WR25_27242 (Uncharacterized protein); WR25_11360 (Sm domain-containing protein); WR25_02246 (Nudix hydrolase domain-containing protein); WR25_04787 (Uncharacterized protein); WR25_08277 (Sm domain-containing protein); WR25_08278 (Uncharacterized protein); WR25_26599 (Uncharacterized protein); WR25_15420 (Uncharacterized protein); WR25_23111 (Uncharacterized protein); LSM3-2 (U6 snRNA-associated Sm-like protein LSm3); WR25_01736 (Uncharacterized protein); WR25_05263 (Uncharacterized protein); WR25_05264 (Uncharacterized protein); WR25_11047 (Uncharacterized protein); WR25_13259 (Uncharacterized protein); WR25_19916 (Sm domain-containing protein); WR25_19530 (Uncharacterized protein); WR25_19531 (Uncharacterized protein)
mRNA decay by 5 to 3 exoribonuclease, and FFD box: WR25_21538 (mRNA_decap_C domain-containing protein); WR25_16323 (Uncharacterized protein); WR25_13958 (Uncharacterized protein); WR25_18514 (Sm domain-containing protein); WR25_15821 (Uncharacterized protein); WR25_26965 (Uncharacterized protein); WR25_23421 (Uncharacterized protein); WR25_00849 (YjeF N-terminal domain-containing protein); LSM1 (U6 snRNA-associated Sm-like protein LSm1); WR25_20970 (Uncharacterized protein); WR25_05183 (mRNA_decap_C domain-containing protein); WR25_01159 (Uncharacterized protein); WR25_01158 (Uncharacterized protein); WR25_11916 (Q_MOTIF domain-containing protein); WR25_20769 (Nudix hydrolase domain-containing protein); WR25_20777 (Uncharacterized protein); WR25_10168 (Uncharacterized protein); LSM5 (U6 snRNA-associated Sm-like protein LSm5); WR25_07628 (Uncharacterized protein); WR25_06884 (Uncharacterized protein); WR25_22387 (Nudix hydrolase domain-containing protein); WR25_17318 (Uncharacterized protein); WR25_19578 (Nudix hydrolase domain-containing protein); WR25_13590 (Nudix hydrolase domain-containing protein); WR25_27242 (Uncharacterized protein); WR25_11360 (Sm domain-containing protein); WR25_02246 (Nudix hydrolase domain-containing protein); WR25_08277 (Sm domain-containing protein); WR25_08278 (Uncharacterized protein); WR25_26599 (Uncharacterized protein); WR25_15420 (Uncharacterized protein); WR25_23111 (Uncharacterized protein); LSM3-2 (U6 snRNA-associated Sm-like protein LSm3); WR25_01736 (Uncharacterized protein); WR25_05263 (Uncharacterized protein); WR25_05264 (Uncharacterized protein); WR25_11047 (Uncharacterized protein); WR25_13259 (Uncharacterized protein); WR25_19916 (Sm domain-containing protein); WR25_19530 (Uncharacterized protein); WR25_19531 (Uncharacterized protein)
mRNA decay by 5 to 3 exoribonuclease, and FFD box: WR25_21538 (mRNA_decap_C domain-containing protein); WR25_16323 (Uncharacterized protein); WR25_18514 (Sm domain-containing protein); WR25_15821 (Uncharacterized protein); WR25_26965 (Uncharacterized protein); WR25_23421 (Uncharacterized protein); WR25_00849 (YjeF N-terminal domain-containing protein); LSM1 (U6 snRNA-associated Sm-like protein LSm1); WR25_20970 (Uncharacterized protein); WR25_05183 (mRNA_decap_C domain-containing protein); WR25_01159 (Uncharacterized protein); WR25_01158 (Uncharacterized protein); WR25_11916 (Q_MOTIF domain-containing protein); WR25_20769 (Nudix hydrolase domain-containing protein); WR25_20777 (Uncharacterized protein); WR25_10168 (Uncharacterized protein); LSM5 (U6 snRNA-associated Sm-like protein LSm5); WR25_07628 (Uncharacterized protein); WR25_06884 (Uncharacterized protein); WR25_22387 (Nudix hydrolase domain-containing protein); WR25_19578 (Nudix hydrolase domain-containing protein); WR25_13590 (Nudix hydrolase domain-containing protein); WR25_11360 (Sm domain-containing protein); WR25_02246 (Nudix hydrolase domain-containing protein); WR25_08277 (Sm domain-containing protein); WR25_08278 (Uncharacterized protein); WR25_26599 (Uncharacterized protein); WR25_15420 (Uncharacterized protein); WR25_23111 (Uncharacterized protein); LSM3-2 (U6 snRNA-associated Sm-like protein LSm3); WR25_05263 (Uncharacterized protein); WR25_05264 (Uncharacterized protein); WR25_11047 (Uncharacterized protein); WR25_13259 (Uncharacterized protein); WR25_19916 (Sm domain-containing protein)
mRNA decay by 5 to 3 exoribonuclease, and ADP-ribose diphosphatase activity: WR25_21538 (mRNA_decap_C domain-containing protein); WR25_18514 (Sm domain-containing protein); WR25_26965 (Uncharacterized protein); WR25_23421 (Uncharacterized protein); WR25_00849 (YjeF N-terminal domain-containing protein); LSM1 (U6 snRNA-associated Sm-like protein LSm1); WR25_20970 (Uncharacterized protein); WR25_05183 (mRNA_decap_C domain-containing protein); WR25_01159 (Uncharacterized protein); WR25_01158 (Uncharacterized protein); WR25_20769 (Nudix hydrolase domain-containing protein); WR25_20777 (Uncharacterized protein); WR25_10168 (Uncharacterized protein); LSM5 (U6 snRNA-associated Sm-like protein LSm5); WR25_07628 (Uncharacterized protein); WR25_22387 (Nudix hydrolase domain-containing protein); WR25_19578 (Nudix hydrolase domain-containing protein); WR25_13590 (Nudix hydrolase domain-containing protein); WR25_11360 (Sm domain-containing protein); WR25_02246 (Nudix hydrolase domain-containing protein); WR25_08277 (Sm domain-containing protein); WR25_08278 (Uncharacterized protein); WR25_26599 (Uncharacterized protein); LSM3-2 (U6 snRNA-associated Sm-like protein LSm3); WR25_05263 (Uncharacterized protein); WR25_05264 (Uncharacterized protein); WR25_11047 (Uncharacterized protein); WR25_13259 (Uncharacterized protein); WR25_19916 (Sm domain-containing protein)
mRNA decay by 5 to 3 exoribonuclease: WR25_21538 (mRNA_decap_C domain-containing protein); WR25_18514 (Sm domain-containing protein); WR25_23421 (Uncharacterized protein); WR25_00849 (YjeF N-terminal domain-containing protein); LSM1 (U6 snRNA-associated Sm-like protein LSm1); WR25_20970 (Uncharacterized protein); WR25_05183 (mRNA_decap_C domain-containing protein); WR25_01159 (Uncharacterized protein); WR25_01158 (Uncharacterized protein); WR25_20777 (Uncharacterized protein); WR25_10168 (Uncharacterized protein); LSM5 (U6 snRNA-associated Sm-like protein LSm5); WR25_07628 (Uncharacterized protein); WR25_22387 (Nudix hydrolase domain-containing protein); WR25_13590 (Nudix hydrolase domain-containing protein); WR25_11360 (Sm domain-containing protein); WR25_08277 (Sm domain-containing protein); WR25_08278 (Uncharacterized protein); WR25_26599 (Uncharacterized protein); LSM3-2 (U6 snRNA-associated Sm-like protein LSm3); WR25_05263 (Uncharacterized protein); WR25_05264 (Uncharacterized protein); WR25_11047 (Uncharacterized protein); WR25_19916 (Sm domain-containing protein)
mRNA decay by 5 to 3 exoribonuclease: WR25_21538 (mRNA_decap_C domain-containing protein); WR25_18514 (Sm domain-containing protein); WR25_00849 (YjeF N-terminal domain-containing protein); LSM1 (U6 snRNA-associated Sm-like protein LSm1); WR25_20970 (Uncharacterized protein); WR25_05183 (mRNA_decap_C domain-containing protein); WR25_01158 (Uncharacterized protein); WR25_20777 (Uncharacterized protein); WR25_10168 (Uncharacterized protein); LSM5 (U6 snRNA-associated Sm-like protein LSm5); WR25_07628 (Uncharacterized protein); WR25_22387 (Nudix hydrolase domain-containing protein); WR25_13590 (Nudix hydrolase domain-containing protein); WR25_08277 (Sm domain-containing protein); LSM3-2 (U6 snRNA-associated Sm-like protein LSm3); WR25_05263 (Uncharacterized protein); WR25_05264 (Uncharacterized protein); WR25_11047 (Uncharacterized protein); WR25_19916 (Sm domain-containing protein)
mRNA decay by 5 to 3 exoribonuclease: WR25_21538 (mRNA_decap_C domain-containing protein); WR25_18514 (Sm domain-containing protein); WR25_00849 (YjeF N-terminal domain-containing protein); LSM1 (U6 snRNA-associated Sm-like protein LSm1); WR25_20970 (Uncharacterized protein); WR25_01158 (Uncharacterized protein); WR25_10168 (Uncharacterized protein); LSM5 (U6 snRNA-associated Sm-like protein LSm5); WR25_22387 (Nudix hydrolase domain-containing protein); WR25_08277 (Sm domain-containing protein); LSM3-2 (U6 snRNA-associated Sm-like protein LSm3); WR25_05264 (Uncharacterized protein); WR25_19916 (Sm domain-containing protein)
U6 snRNP: WR25_18514 (Sm domain-containing protein); LSM5 (U6 snRNA-associated Sm-like protein LSm5); WR25_08277 (Sm domain-containing protein); LSM3-2 (U6 snRNA-associated Sm-like protein LSm3); WR25_19916 (Sm domain-containing protein)
Deadenylation-dependent decapping of nuclear-transcribed mRNA, and Membrane raft organization: WR25_21538 (mRNA_decap_C domain-containing protein); WR25_00849 (YjeF N-terminal domain-containing protein); WR25_20970 (Uncharacterized protein); WR25_22387 (Nudix hydrolase domain-containing protein); WR25_05264 (Uncharacterized protein)
Deadenylation-independent decapping of nuclear-transcribed mRNA, and Pat1-like: WR25_05183 (mRNA_decap_C domain-containing protein); WR25_20777 (Uncharacterized protein); WR25_13590 (Nudix hydrolase domain-containing protein); WR25_05263 (Uncharacterized protein); WR25_11047 (Uncharacterized protein)
TP53 regulates transcription of additional cell cycle genes whose exact role in the p53 pathway remain uncertain, and PAN complex: WR25_04094 (Uncharacterized protein); WR25_13724 (Uncharacterized protein); WR25_08815 (CNOT1_HEAT domain-containing protein); WR25_08813 (Uncharacterized protein); WR25_20147 (RING-CH-type domain-containing protein); WR25_08814 (CNOT1_TTP_bind domain-containing protein); WR25_10742 (Uncharacterized protein); WR25_13531 (Exonuclease domain-containing protein); WR25_19043 (Uncharacterized protein); WR25_07507 (Uncharacterized protein); WR25_03882 (NOT2_3_5 domain-containing protein); WR25_06316 (NOT2_3_5 domain-containing protein); WR25_25348 (NOT2_3_5 domain-containing protein); WR25_01058 (Uncharacterized protein); WR25_12290 (Endo/exonuclease/phosphatase domain-containing protein); WR25_12287 (Uncharacterized protein); WR25_12323 (Uncharacterized protein); WR25_12289 (Endo/exonuclease/phosphatase domain-containing protein); WR25_12288 (Uncharacterized protein); WR25_18385 (USP domain-containing protein); WR25_01189 (Anti_prolifrtn domain-containing protein); WR25_03544 (Exonuclease domain-containing protein); WR25_21081 (NOT2_3_5 domain-containing protein); WR25_11828 (RRM domain-containing protein); WR25_00323 (Endo/exonuclease/phosphatase domain-containing protein); WR25_00321 (Uncharacterized protein); WR25_00322 (Uncharacterized protein); WR25_25955 (Uncharacterized protein); WR25_16001 (Uncharacterized protein); WR25_13861 (Uncharacterized protein); WR25_20083 (RRM domain-containing protein); WR25_22664 (Uncharacterized protein); WR25_24689 (Uncharacterized protein); WR25_18441 (Not1 domain-containing protein); WR25_18442 (Uncharacterized protein); WR25_18443 (Uncharacterized protein); WR25_14468 (USP domain-containing protein); WR25_19997 (PABC domain-containing protein); WR25_20297 (Uncharacterized protein); WR25_03027 (Uncharacterized protein); WR25_18864 (Uncharacterized protein); WR25_04851 (RRM domain-containing protein); WR25_09246 (Uncharacterized protein)
TP53 regulates transcription of additional cell cycle genes whose exact role in the p53 pathway remain uncertain: WR25_04094 (Uncharacterized protein); WR25_08815 (CNOT1_HEAT domain-containing protein); WR25_08813 (Uncharacterized protein); WR25_20147 (RING-CH-type domain-containing protein); WR25_08814 (CNOT1_TTP_bind domain-containing protein); WR25_10742 (Uncharacterized protein); WR25_03882 (NOT2_3_5 domain-containing protein); WR25_06316 (NOT2_3_5 domain-containing protein); WR25_25348 (NOT2_3_5 domain-containing protein); WR25_01058 (Uncharacterized protein); WR25_12290 (Endo/exonuclease/phosphatase domain-containing protein); WR25_12287 (Uncharacterized protein); WR25_12323 (Uncharacterized protein); WR25_12289 (Endo/exonuclease/phosphatase domain-containing protein); WR25_12288 (Uncharacterized protein); WR25_01189 (Anti_prolifrtn domain-containing protein); WR25_21081 (NOT2_3_5 domain-containing protein); WR25_11828 (RRM domain-containing protein); WR25_00323 (Endo/exonuclease/phosphatase domain-containing protein); WR25_00321 (Uncharacterized protein); WR25_00322 (Uncharacterized protein); WR25_25955 (Uncharacterized protein); WR25_16001 (Uncharacterized protein); WR25_20083 (RRM domain-containing protein); WR25_22664 (Uncharacterized protein); WR25_24689 (Uncharacterized protein); WR25_18441 (Not1 domain-containing protein); WR25_18442 (Uncharacterized protein); WR25_18443 (Uncharacterized protein); WR25_03027 (Uncharacterized protein); WR25_18864 (Uncharacterized protein); WR25_09246 (Uncharacterized protein)
TP53 regulates transcription of additional cell cycle genes whose exact role in the p53 pathway remain uncertain: WR25_04094 (Uncharacterized protein); WR25_08815 (CNOT1_HEAT domain-containing protein); WR25_08813 (Uncharacterized protein); WR25_08814 (CNOT1_TTP_bind domain-containing protein); WR25_10742 (Uncharacterized protein); WR25_03882 (NOT2_3_5 domain-containing protein); WR25_06316 (NOT2_3_5 domain-containing protein); WR25_25348 (NOT2_3_5 domain-containing protein); WR25_12290 (Endo/exonuclease/phosphatase domain-containing protein); WR25_12287 (Uncharacterized protein); WR25_12323 (Uncharacterized protein); WR25_12289 (Endo/exonuclease/phosphatase domain-containing protein); WR25_01189 (Anti_prolifrtn domain-containing protein); WR25_11828 (RRM domain-containing protein); WR25_00323 (Endo/exonuclease/phosphatase domain-containing protein); WR25_00321 (Uncharacterized protein); WR25_25955 (Uncharacterized protein); WR25_16001 (Uncharacterized protein); WR25_20083 (RRM domain-containing protein); WR25_24689 (Uncharacterized protein); WR25_18441 (Not1 domain-containing protein); WR25_18442 (Uncharacterized protein); WR25_18443 (Uncharacterized protein); WR25_03027 (Uncharacterized protein); WR25_18864 (Uncharacterized protein); WR25_09246 (Uncharacterized protein)
CCR4-NOT complex: WR25_04094 (Uncharacterized protein); WR25_08815 (CNOT1_HEAT domain-containing protein); WR25_08813 (Uncharacterized protein); WR25_08814 (CNOT1_TTP_bind domain-containing protein); WR25_10742 (Uncharacterized protein); WR25_03882 (NOT2_3_5 domain-containing protein); WR25_06316 (NOT2_3_5 domain-containing protein); WR25_25348 (NOT2_3_5 domain-containing protein); WR25_12290 (Endo/exonuclease/phosphatase domain-containing protein); WR25_12287 (Uncharacterized protein); WR25_12323 (Uncharacterized protein); WR25_12289 (Endo/exonuclease/phosphatase domain-containing protein); WR25_11828 (RRM domain-containing protein); WR25_00323 (Endo/exonuclease/phosphatase domain-containing protein); WR25_25955 (Uncharacterized protein); WR25_16001 (Uncharacterized protein); WR25_20083 (RRM domain-containing protein); WR25_18441 (Not1 domain-containing protein); WR25_18442 (Uncharacterized protein); WR25_03027 (Uncharacterized protein); WR25_18864 (Uncharacterized protein)
CCR4-NOT complex: WR25_04094 (Uncharacterized protein); WR25_08815 (CNOT1_HEAT domain-containing protein); WR25_06316 (NOT2_3_5 domain-containing protein); WR25_12290 (Endo/exonuclease/phosphatase domain-containing protein); WR25_12287 (Uncharacterized protein); WR25_12323 (Uncharacterized protein); WR25_12289 (Endo/exonuclease/phosphatase domain-containing protein); WR25_11828 (RRM domain-containing protein); WR25_18441 (Not1 domain-containing protein); WR25_18442 (Uncharacterized protein); WR25_18864 (Uncharacterized protein)
CCR4-NOT core complex: WR25_04094 (Uncharacterized protein); WR25_06316 (NOT2_3_5 domain-containing protein); WR25_12323 (Uncharacterized protein); WR25_11828 (RRM domain-containing protein); WR25_18864 (Uncharacterized protein)
CCR4-NOT complex: WR25_08813 (Uncharacterized protein); WR25_08814 (CNOT1_TTP_bind domain-containing protein); WR25_10742 (Uncharacterized protein); WR25_03882 (NOT2_3_5 domain-containing protein); WR25_25348 (NOT2_3_5 domain-containing protein); WR25_00323 (Endo/exonuclease/phosphatase domain-containing protein); WR25_25955 (Uncharacterized protein); WR25_16001 (Uncharacterized protein); WR25_20083 (RRM domain-containing protein); WR25_03027 (Uncharacterized protein)
CCR4-NOT core complex: WR25_10742 (Uncharacterized protein); WR25_03882 (NOT2_3_5 domain-containing protein); WR25_16001 (Uncharacterized protein); WR25_20083 (RRM domain-containing protein); WR25_03027 (Uncharacterized protein)
PAN complex, and RNA exonuclease 1-like, exonuclease domain: WR25_13531 (Exonuclease domain-containing protein); WR25_07507 (Uncharacterized protein); WR25_18385 (USP domain-containing protein); WR25_03544 (Exonuclease domain-containing protein); WR25_13861 (Uncharacterized protein); WR25_04851 (RRM domain-containing protein)
Mixed, incl. RNA-binding protein ZFP36-like, and RNA-binding protein MEX3: WR25_12369 (Uncharacterized protein); WR25_25754 (Methyltranfer_dom domain-containing protein); WR25_26756 (Methyltranfer_dom domain-containing protein); WR25_23590 (Uncharacterized protein); WR25_17317 (Uncharacterized protein); WR25_19811 (Uncharacterized protein); WR25_19810 (Uncharacterized protein); WR25_14599 (Uncharacterized protein); WR25_09206 (Methyltranfer_dom domain-containing protein); WR25_22708 (C3H1-type domain-containing protein); WR25_15992 (Uncharacterized protein)
